Monobactam biosynthesis - Companilactobacillus zhachilii
KEGG pathway lzh00261
Organism: Companilactobacillus zhachilii (Prokaryotes > Bacteria > Bacilli > Companilactobacillus)
Derived from the reference map by orthology, which does not show that the pathway is active here.
Class: Metabolism > Biosynthesis of other secondary metabolites

[Reactions]
L-Aspartate => 4-Phospho-L-aspartate. ATP + L-Aspartate <=> ADP + 4-Phospho-L-aspartate (R00480, EC 2.7.2.4). Catalysed by aspartate kinase: D1B17_02640, D1B17_08360.
Pyruvate + L-Aspartate 4-semialdehyde => (2S,4S)-4-Hydroxy-2,3,4,5-tetrahydrodipicolinate. L-Aspartate 4-semialdehyde + Pyruvate <=> (2S,4S)-4-Hydroxy-2,3,4,5-tetrahydrodipicolinate + H2O (R10147, EC 4.3.3.7). Catalysed by 4-hydroxy-tetrahydrodipicolinate synthase: dapA (D1B17_08340).
(2S,4S)-4-Hydroxy-2,3,4,5-tetrahydrodipicolinate => 2,3,4,5-Tetrahydrodipicolinate. 2,3,4,5-Tetrahydrodipicolinate + NAD+ + H2O <=> (2S,4S)-4-Hydroxy-2,3,4,5-tetrahydrodipicolinate + NADH + H+ (R04198, EC 1.17.1.8). Catalysed by 4-hydroxy-tetrahydrodipicolinate reductase: D1B17_08335.
(2S,4S)-4-Hydroxy-2,3,4,5-tetrahydrodipicolinate => 2,3,4,5-Tetrahydrodipicolinate. 2,3,4,5-Tetrahydrodipicolinate + NADP+ + H2O <=> (2S,4S)-4-Hydroxy-2,3,4,5-tetrahydrodipicolinate + NADPH + H+ (R04199, EC 1.17.1.8). Catalysed by 4-hydroxy-tetrahydrodipicolinate reductase: D1B17_08335.

[Other genes on the map]
D1B17_08325: aspartate-semialdehyde dehydrogenase [K00133; EC 1.2.1.11]
